Polyamine metabolism > putrescine biosynthesis > plastidial/nuclear pathway > arginine decarboxylase
Setaria viridis, MapMan bin assignment (PLAZA 5.0)

Identifier: 8.1.1.1
Parent bin: Polyamine metabolism > putrescine biosynthesis > plastidial/nuclear pathway

Genes assigned to this bin (2):
- LOC117852608 (arginine decarboxylase 1)
- LOC117837853 (arginine decarboxylase 2)
